Organism: Vulcanibacillus modesticaldus. Proteins placed by automatic annotation (unreviewed entries).

Sub-pathway: S-adenosylmethioninamine from S-adenosyl-L-methionine
Step 1 of 1: adenosylmethionine decarboxylase (EC 4.1.1.50). Genes: speH (BHF71_03565, A0A1D2YSW5), speD (BHF71_07065, A0A1D2YW41)
  S-adenosyl-L-methionine + H(+) = S-adenosyl 3-(methylsulfanyl)propylamine + CO2 [RHEA:15981]

Pathway: S-adenosylmethioninamine biosynthesis (amine and polyamine biosynthesis) in Vulcanibacillus modesticaldus.
